EMBL GEMs Prevotella marshii DSM 16973 JCM 13450: Threonine and Lysine Metabolism
Organism: Prevotella marshii DSM 16973 JCM 13450
5 reactions and 4 genes.
The model file names no subsystems; reactions are grouped by the subsystem or pathway that their identifiers have in BiGG, VMH, KEGG or MetaCyc, so a group may be only a fragment of its pathway.

- L-Aspartate 4-semialdehyde + NADP+ + Phosphate ⇌ 4-Phospho-L-aspartate + H+ + NADPH in the cytosol. Aspartate-semialdehyde dehydrogenase (EC 1.2.1.11), encoded by WP_006950680.1.
- L-Aspartate + ATP ⇌ 4-Phospho-L-aspartate + ADP in the cytosol. Aspartate kinase (EC 2.7.2.4), encoded by WP_006948543.1.
- L-Allo-threonine + NADP+ ⇌ L-2-Amino-3-oxobutanoate + H+ + NADPH in the cytosol. L-allo-threonine dehydrogenase (EC 1.1.1.381), encoded by WP_024990772.1.
- LL-2,6-Diaminoheptanedioate ⇌ Meso-2,6-Diaminoheptanedioate in the cytosol. Diaminopimelate epimerase (EC 5.1.1.7), no gene assigned.
- L-Aspartate 4-semialdehyde + Pyruvate → 2,3-Dihydrodipicolinate + H+ + 2 H2O in the cytosol. Dihydrodipicolinate synthase, encoded by WP_006948476.1.